Hexose metabolism in Lepidothrix coronata

Class: Carbohydrate metabolism. Proteins placed by automatic annotation (unreviewed entries).

Member: aldose 1-epimerase (EC 5.1.3.3). Genes: GALM (A0A6J0HIN5)
  alpha-D-glucose = beta-D-glucose [RHEA:10264]
  alpha-D-galactose = beta-D-galactose [RHEA:28675]
Member: hexokinase (EC 2.7.1.1); glucokinase (EC 2.7.1.2). Genes: LOC108502760 (A0A6J0I474), LOC108502759 (A0A6J0I4F4)
  D-glucose + ATP = D-glucose 6-phosphate + ADP + H(+) [RHEA:17825]
  a D-hexose + ATP = a D-hexose 6-phosphate + ADP + H(+) [RHEA:22740]
Member: hexokinase (EC 2.7.1.1); glucokinase (EC 2.7.1.2). Genes: LOC108502759 (A0A6J0I476), HK2 (A0A6J0J3H2)
  D-glucose + ATP = D-glucose 6-phosphate + ADP + H(+) [RHEA:17825]
  a D-hexose + ATP = a D-hexose 6-phosphate + ADP + H(+) [RHEA:22740]
  D-fructose + ATP = D-fructose 6-phosphate + ADP + H(+) [RHEA:16125]
Member: hexokinase (EC 2.7.1.1); glucokinase (EC 2.7.1.2). Genes: HK3 (A0A6J0IAG4), GCK (A0A6J0J3I1)
  D-glucose + ATP = D-glucose 6-phosphate + ADP + H(+) [RHEA:17825]
  a D-hexose + ATP = a D-hexose 6-phosphate + ADP + H(+) [RHEA:22740]
  D-fructose + ATP = D-fructose 6-phosphate + ADP + H(+) [RHEA:16125]
  D-mannose + ATP = D-mannose 6-phosphate + ADP + H(+) [RHEA:11028]
